1-deoxy-D-xylulose 5-phosphate biosynthesis in Alistipes dispar

Class: Metabolic intermediate biosynthesis. Proteins placed by automatic annotation (unreviewed entries).

Sub-pathway: 1-deoxy-D-xylulose 5-phosphate from D-glyceraldehyde 3-phosphate and pyruvate
Step 1 of 1: 1-deoxy-D-xylulose-5-phosphate synthase (EC 2.2.1.7). Genes: dxs (A5CPEGH6_13380, A0A4Y1X0L1)
  D-glyceraldehyde 3-phosphate + pyruvate + H(+) = 1-deoxy-D-xylulose 5-phosphate + CO2 [RHEA:12605]

Not placed at a step:
Other members. Genes: A5CPEGH6_10850 (A0A4Y1WZK1)
